DNA damage response > homologous recombination repair (HR) > BRCC DNA-damage response complex > component BRCC36
Setaria italica, MapMan bin assignment (PLAZA 5.0)

Identifier: 14.3.2.2
Parent bin: DNA damage response > homologous recombination repair (HR) > BRCC DNA-damage response complex

Genes assigned to this bin (1):
- Seita.3G162300
